Organism: Tarenaya hassleriana
Source: MapMan bin assignment (PLAZA 5.0)

Genes assigned to this bin (2):
- THA.LOC104815234
- THA.LOC104826525

MapMan bin: Protein biosynthesis > mRNA quality control > Exon Junction complex (EJC) > core components > helicase component eIF4A3
Identifier: 17.3.1.1.1
Parent bin: Protein biosynthesis > mRNA quality control > Exon Junction complex (EJC) > core components
